Base excision repair - Pantoea stewartii subsp. stewartii
KEGG pathway pstw03410
Organism: Pantoea stewartii subsp. stewartii (Prokaryotes > Bacteria > Enterobacteria > Pantoea)
Derived from the reference map by orthology, which does not show that the pathway is active here.
Class: Genetic Information Processing > Replication and repair

Base excision repair (BER) is the predominant DNA damage repair pathway for the processing of small base lesions, derived from oxidation and alkylation damages. BER is normally defined as DNA repair initiated by lesion-specific DNA glycosylases and completed by either of the two sub-pathways: short-patch BER where only one nucleotide is replaced and long-patch BER where 2-13 nucleotides are replaced. Each sub-pathway of BER relies on the formation of protein complexes that assemble at the site of the DNA lesion and facilitate repair in a coordinated fashion. This process of complex formation appears to provide an increase in specificity and efficiency to the BER pathway, thereby facilitating the maintenance of genome integrity by preventing the accumulation of highly toxic repair intermediates.

Genes:
- DSJ_13270: endonuclease III [K10773; EC 3.2.2.-, 4.2.99.18]
- DSJ_07070: uracil-DNA glycosylase [K03648; EC 3.2.2.27]
- DSJ_04555: A/G-specific adenine glycosylase [K03575; EC 3.2.2.31]
- DSJ_02445: DNA-formamidopyrimidine glycosylase [K10563; EC 3.2.2.23, 4.2.99.18]
- DSJ_08285: endonuclease VIII [K05522; EC 3.2.2.-, 4.2.99.18]
- DSJ_08410: adenosine deaminase [K13529; EC 3.2.2.21]
- DSJ_00110: DNA-3-methyladenine glycosidase [K01246; EC 3.2.2.20]
- DSJ_20610: double-stranded uracil-DNA glycosylase [K03649; EC 3.2.2.28]
- DSJ_14760: exodeoxyribonuclease III [K01142; EC 3.1.11.2]
- DSJ_16400: deoxyribonuclease IV [K01151; EC 3.1.21.2]
- DSJ_00250: DNA polymerase I [K02335; EC 2.7.7.7]
- DSJ_04850: single-stranded-DNA-specific exonuclease RecJ [K07462; EC 3.1.-.-]
- ligA (DSJ_18320): DNA ligase (NAD(+)) LigA [K01972; EC 6.5.1.2]
